# Sphingolipid metabolism - Teredinibacter turnerae
KEGG pathway ttu00600
Organism: Teredinibacter turnerae (Prokaryotes > Bacteria > other Gammaproteobacteria > Teredinibacter)
Projected from a reference pathway through KEGG orthologs, so not all of it need apply to this organism.
Class: Metabolism > Lipid metabolism

## Reactions
N-Acylsphingosine => Glucosylceramide. UDP-glucose + N-Acylsphingosine <=> UDP + Glucosylceramide (R01497, EC 2.4.1.80). Catalysed by ceramide glucosyltransferase: TERTU_3233.
Digalactosylceramide => Galactosylceramide. Digalactosylceramide + H2O <=> Galactosylceramide + D-Galactose (R04019, EC 3.2.1.22). Catalysed by alpha-galactosidase: TERTU_4091.
Lactosylceramide => Glucosylceramide. Lactosylceramide + H2O <=> Glucosylceramide + D-Galactose (R03355, EC 3.2.1.23). Catalysed by beta-galactosidase: TERTU_0676.
Gangliotriaosylceramide-II3 sulfate => Lactosylceramide sulfate. Gangliotriaosylceramide-II3 sulfate + H2O <=> Lactosylceramide sulfate + N-Acetyl-D-galactosamine (R12963, EC 3.2.1.52). Catalysed by hexosaminidase: TERTU_0811.
Globoside => alpha-D-Galactosyl-(1->4)-beta-D-galactosyl-(1->4)-beta-D-glucosyl-(1<->1)-ceramide. alpha-D-Galactosyl-(1->4)-beta-D-galactosyl-(1->4)-beta-D-glucosyl-(1<->1)-ceramide + N-Acetyl-D-galactosamine <=> Globoside + H2O (R04184, EC 3.2.1.52). Catalysed by hexosaminidase: TERTU_0811.
alpha-D-Galactosyl-(1->4)-beta-D-galactosyl-(1->4)-beta-D-glucosyl-(1<->1)-ceramide => Lactosylceramide. alpha-D-Galactosyl-(1->4)-beta-D-galactosyl-(1->4)-beta-D-glucosyl-(1<->1)-ceramide + H2O <=> D-Galactose + Lactosylceramide (R03618, EC 3.2.1.22). Catalysed by alpha-galactosidase: TERTU_4091.
N-Acetyl-D-galactosaminyl-(N-acetylneuraminyl)-D-galactosyl-D-glucosylceramide => GM3. N-Acetyl-D-galactosaminyl-(N-acetylneuraminyl)-D-galactosyl-D-glucosylceramide + H2O <=> GM3 + N-Acetyl-D-galactosamine (R04586, EC 3.2.1.52). Catalysed by hexosaminidase: TERTU_0811.
GA2 => Lactosylceramide. GA2 + H2O <=> Lactosylceramide + N-Acetyl-D-galactosamine (R03492, EC 3.2.1.52). Catalysed by hexosaminidase: TERTU_0811.
